Glycosylphosphatidylinositol-anchor biosynthesis in Saccharomonospora xinjiangensis XJ-54

Class: Glycolipid biosynthesis. Proteins placed by automatic annotation (unreviewed entries).

Other members. Genes: SacxiDRAFT_2815 (I0V4I0)
